# Glycosphingolipid biosynthesis - globo and isoglobo series - Arabidopsis thaliana (thale cress)
KEGG pathway ath00603
Organism: Arabidopsis thaliana (thale cress) (Eukaryotes > Plants > Eudicots > Mustard family)
Class: Metabolism > Glycan biosynthesis and metabolism

[Reactions]
* Lactosylceramide => Globotriaosylceramide. UDP-D-galactose + Lactosylceramide <=> UDP + Globotriaosylceramide (R05960, EC 2.4.1.228). Catalysed by lactosylceramide 4-alpha-galactosyltransferase: AT1G61050, AT2G38150, AT2G38152, AT3G09020, AT5G01250.
* Globotriaosylceramide => Lactosylceramide. H2O + Globotriaosylceramide <=> D-Galactose + Lactosylceramide (R05961, EC 3.2.1.22). Catalysed by alpha-galactosidase: AT3G56310, AGAL2 (AT5G08370), AGAL1 (AT5G08380).
* Globoside => Globotriaosylceramide. H2O + Globoside <=> N-Acetyl-D-galactosamine + Globotriaosylceramide (R05963, EC 3.2.1.52). Catalysed by hexosaminidase: HEXO2 (AT1G05590), HEXO3 (AT1G65590), HEXO1 (AT3G55260).
* Globoside => IV4-alpha-Gal-Gb4Cer. UDP-D-galactose + Globoside <=> UDP + IV4-alpha-Gal-Gb4Cer (R11376, EC 2.4.1.228). Catalysed by lactosylceramide 4-alpha-galactosyltransferase: AT1G61050, AT2G38150, AT2G38152, AT3G09020, AT5G01250.
* NORint => NOR2 antigen. UDP-D-galactose + NORint <=> UDP + NOR2 antigen (R11377, EC 2.4.1.228). Catalysed by lactosylceramide 4-alpha-galactosyltransferase: AT1G61050, AT2G38150, AT2G38152, AT3G09020, AT5G01250.

[Compounds on the reference map, across all species]
Lactosylceramide; Globotriaosylceramide; Globoside; Forssman antigen; IV3GalNAcb-Gb4Cer; Galactosylgloboside; Monosialylgalactosylgloboside; Globo-H; V3(NeuAc)2-Gb5Cer; (Gal)3 (GalNAc)1 (Glc)1 (Neu5Ac)2 (Cer)1; (Gal)3 (GalNAc)1 (Glc)1 (GlcNAc)1 (Cer)1; (Gal)4 (GalNAc)1 (Glc)1 (GlcNAc)1 (Cer)1; (Gal)4 (GalNAc)1 (Glc)1 (GlcNAc)1 (LFuc)1 (Cer)1; GalGb3Cer; (Gal)4 (Glc)1 (Cer)1; (Gal)5 (Glc)1 (Cer)1; Disialosylglobopentaosylceramide; iGb4-Cer; iGb3-Cer; Globo-A; (Gal)2 (GalNAc)2 (Glc)1 (Cer)1; IV4-alpha-Gal-Gb4Cer; NORint; NOR2 antigen; Globo-B

[Related pathways]
* Sphingolipid metabolism

[References]
* Saito S et al. Human alpha2,3-sialyltransferase (ST3Gal II) is a stage-specific embryonic antigen-4 synthase. J Biol Chem 278:26474-9 (2003) doi:10.1074/jbc.M213223200
* Zhou D et al. The beta 1,3-galactosyltransferase beta 3GalT-V is a stage-specific embryonic antigen-3 (SSEA-3) synthase. J Biol Chem 275:22631-4 (2000) doi:10.1074/jbc.C000263200
* Kojima Y et al. Molecular cloning of globotriaosylceramide/CD77 synthase, aglycosyltransferase that initiates the synthesis of globo seriesglycosphingolipids. J Biol Chem 275:15152-6 (2000) doi:10.1074/jbc.M909620199
* Keusch JJ et al. Cloning of Gb3 synthase, the key enzyme in globo-series glycosphingolipidsynthesis, predicts a family of alpha 1, 4-glycosyltransferases conservedin plants, insects, and mammals. J Biol Chem 275:25315-21 (2000) doi:10.1074/jbc.M002630200
* Keusch JJ et al. Expression cloning of a new member of the ABO blood group glycosyltransferases, iGb3 synthase, that directs the synthesis of isoglobo-glycosphingolipids. J Biol Chem 275:25308-14 (2000) doi:10.1074/jbc.M002629200
